Lipid metabolism > glycerolipid biosynthesis > phosphatidylcholine
Oryza sativa ssp. japonica, MapMan bin assignment (PLAZA 5.0)

Identifier: 5.2.5
Parent bin: Lipid metabolism > glycerolipid biosynthesis
Child terms with annotated genes: Lipid metabolism > glycerolipid biosynthesis > phosphatidylcholine > phospho-base N-methyltransferase (2); Lipid metabolism > glycerolipid biosynthesis > phosphatidylcholine > phosphotidyl-base N-methyltransferase (1); Lipid metabolism > glycerolipid biosynthesis > phosphatidylcholine > CTP:phosphorylcholine cytidylyltransferase (2); Lipid metabolism > glycerolipid biosynthesis > phosphatidylcholine > aminoalcohol phosphotransferase (2); Lipid metabolism > glycerolipid biosynthesis > phosphatidylcholine > choline homeostasis (6); Lipid metabolism > glycerolipid biosynthesis > phosphatidylcholine > acyl-CoA:lysophosphatidylcholine acyltransferase (1); Lipid metabolism > glycerolipid biosynthesis > phosphatidylcholine > phosphatidylcholine:diacylglycerol cholinephosphotransferase (PDCT) (1)

Lipid metabolism > glycerolipid biosynthesis > phosphatidylcholine > phospho-base N-methyltransferase (2):
- LOC4339516 (phosphoethanolamine N-methyltransferase 1)
- LOC4323890 (phosphoethanolamine N-methyltransferase)

Lipid metabolism > glycerolipid biosynthesis > phosphatidylcholine > phosphotidyl-base N-methyltransferase (1):
LOC4329961

Lipid metabolism > glycerolipid biosynthesis > phosphatidylcholine > CTP:phosphorylcholine cytidylyltransferase (2):
- LOC4328455 (choline-phosphate cytidylyltransferase 1)
- LOC4349510 (choline-phosphate cytidylyltransferase 2)

Lipid metabolism > glycerolipid biosynthesis > phosphatidylcholine > aminoalcohol phosphotransferase (2):
- LOC4328107 (choline/ethanolaminephosphotransferase 1)
- LOC4340428 (choline/ethanolaminephosphotransferase 1)

Lipid metabolism > glycerolipid biosynthesis > phosphatidylcholine > choline homeostasis (6):
LOC4324597 LOC4324704 LOC4325332 LOC4325586 LOC4328780 LOC9268113

Lipid metabolism > glycerolipid biosynthesis > phosphatidylcholine > acyl-CoA:lysophosphatidylcholine acyltransferase (1):
- LOC4330302 (lysophospholipid acyltransferase 2)

Lipid metabolism > glycerolipid biosynthesis > phosphatidylcholine > phosphatidylcholine:diacylglycerol cholinephosphotransferase (PDCT) (1):
- LOC4341482 (phosphatidylcholine:diacylglycerol cholinephosphotransferase 1)
